Clusters of the STRING functional association network
Organism: Oryzias latipes

Synaptic transmission, glycinergic: LOC101174852, glra1, LOC101154926, glra2, GLRB
Mixed, incl. S-100, and Family of FAM53: FAM53C, LOC101168683, LOC101155040, Lenep, LOC101174293, chrna9
Mostly uncharacterized, incl. Cysteine rich repeat, and Interneuron migration from the subpallium to the cortex: ptp4a1, tmem163, prepl, surf2, H2M2M7_ORYLA, LOC101174532, fam234b, LOC101169083, spire2, plekhj1, LOC105354644, H2MQ71_ORYLA, adgrd2, LOC101160143, LOC101171906, LOC105354278, LOC105355769, ENSORLP00000034379, LOC101170922, LOC101158835, tm9sf2, afap1l2, ZNF574, LOC101170494, LOC101170094, LOC101163116, ENSORLP00000044637, fchsd1
Mostly uncharacterized, incl. Cysteine rich repeat, and Protein FAM234: ptp4a1, tmem163, prepl, surf2, LOC101174532, fam234b, LOC101169083, spire2, plekhj1, H2MQ71_ORYLA, LOC101160143, LOC101171906, tm9sf2, afap1l2, ZNF574, LOC101170494
Mixed, incl. Cysteine rich repeat, and Protein FAM234: ptp4a1, LOC101174532, fam234b, H2MQ71_ORYLA, LOC101160143, LOC101171906, tm9sf2, afap1l2, ZNF574, LOC101170494
Mixed, incl. Myc target protein 1, and Actin-filament associated protein: ptp4a1, LOC101174532, afap1l2, ZNF574, LOC101170494
Cysteine rich repeat, and Protein FAM234: fam234b, H2MQ71_ORYLA, LOC101160143, LOC101171906, tm9sf2
Mixed, incl. Interneuron migration from the subpallium to the cortex, and Caldesmon: H2M2M7_ORYLA, LOC105354644, adgrd2, LOC105354278, LOC105355769, ENSORLP00000034379, LOC101170922, LOC101158835, LOC101163116, ENSORLP00000044637, fchsd1
Mixed, incl. Caldesmon, and Fes/CIP4, and EFC/F-BAR homology domain: LOC105354644, adgrd2, LOC105354278, LOC101170922, ENSORLP00000044637, fchsd1
Interneuron migration from the subpallium to the cortex, and Actin-filament associated protein: H2M2M7_ORYLA, LOC105355769, ENSORLP00000034379, LOC101158835, LOC101163116
Mixed, incl. Golgin subfamily A member 6-like, and G protein-regulated inducer of neurite outgrowth: ENSORLP00000026367, ENSORLP00000026848, ENSORLP00000030374, ENSORLP00000031137, ENSORLP00000031366, ENSORLP00000032264, ENSORLP00000034538, ENSORLP00000035138, ENSORLP00000035248, ENSORLP00000036419, ENSORLP00000036602, ENSORLP00000037542, ENSORLP00000039151, ENSORLP00000039390, ENSORLP00000040350, ENSORLP00000041485, ENSORLP00000043811, ENSORLP00000045300, ENSORLP00000045392, ENSORLP00000045925
Mostly uncharacterized, incl. G protein-regulated inducer of neurite outgrowth: ENSORLP00000026367, ENSORLP00000031137, ENSORLP00000032264, ENSORLP00000035138, ENSORLP00000036419, ENSORLP00000037542, ENSORLP00000039151, ENSORLP00000040350, ENSORLP00000041485, ENSORLP00000045300, ENSORLP00000045925
Mixed, incl. G protein-regulated inducer of neurite outgrowth: ENSORLP00000026367, ENSORLP00000031137, ENSORLP00000035138, ENSORLP00000039151, ENSORLP00000040350, ENSORLP00000045300
Uncharacterized: ENSORLP00000032264, ENSORLP00000036419, ENSORLP00000037542, ENSORLP00000041485, ENSORLP00000045925
Golgin subfamily A member 6-like, and Keratin, high sulfur B2 protein: ENSORLP00000030374, ENSORLP00000031366, ENSORLP00000034538, ENSORLP00000036602, ENSORLP00000045392
NEDD8 activating enzyme activity, and Nedd8-like ubiquitin: senp8, nae1, LOC101162521, UBA3, ENSORLP00000027520, ube2f
Mixed, incl. LITAF domain containing protein, and Jacalin-like lectin domain: LOC101166726, prss35, LOC101170620, r3hdm2, LOC101169568, ighmbp2, sh3tc2, LOC105354377, H2LYQ1_ORYLA, LOC101164801, LOC101156509, H2M7X1_ORYLA, ZC3H7B, LOC101155269, glt8d1, LOC101172503, LOC101174033, ENSORLP00000027153, LOC101173797, ENSORLP00000029935, LOC101164847, tmem81, endou, LOC101166271, ENSORLP00000036039, ENSORLP00000036435, LOC101165093, LOC101173922, ENSORLP00000041409, ggact, LOC101164980, ENSORLP00000044083, nr2c2ap
LITAF domain containing protein, and R3H domain: r3hdm2, ighmbp2, sh3tc2, LOC105354377, LOC101156509, H2M7X1_ORYLA, ZC3H7B, glt8d1, LOC101172503, LOC101164847, ENSORLP00000036435, LOC101165093, ENSORLP00000041409, ENSORLP00000044083, nr2c2ap
Mixed, incl. R3H domain, and Pectin metabolic process: r3hdm2, ighmbp2, sh3tc2, LOC101156509, ZC3H7B, glt8d1, LOC101172503, nr2c2ap
Cytoplasmic side of endosome membrane: LOC105354377, H2M7X1_ORYLA, LOC101164847, ENSORLP00000036435, ENSORLP00000041409
Mixed, incl. Jacalin-like lectin domain, and Endoribonuclease XendoU: LOC101166726, prss35, LOC101170620, LOC101164801, LOC101155269, LOC101174033, ENSORLP00000027153, LOC101173797, endou, LOC101166271, LOC101173922, ggact, LOC101164980
Jacalin-like lectin domain, and Neuritin family: LOC101166726, LOC101155269, LOC101174033, LOC101173797, LOC101166271, LOC101164980
Endoribonuclease XendoU, and Beta-casein-like: prss35, LOC101170620, LOC101164801, LOC101173922, ggact
Mixed, incl. Nitrate metabolic process, and Transposase, Helix-turn-helix domain: H2L5U1_ORYLA, H2LBV4_ORYLA, LOC101159820, miga1, miga2, ZNF385D, znf385d, LOC101159870, LOC110013925, nexn, ENSORLP00000028832, ENSORLP00000029504, ndufaf8, LOC111948058, ENSORLP00000033712, dcxr, LOC111948705, ENSORLP00000034759, ENSORLP00000035891, LOC105354461, ENSORLP00000036719, ENSORLP00000038847, LOC110014053, ENSORLP00000042955, shtn1, ENSORLP00000043980, ENSORLP00000044218, LOC105353729, LOC101170886, LOC105353692
Mixed, incl. Mitoguardin, and Nitrate metabolic process: H2L5U1_ORYLA, H2LBV4_ORYLA, LOC101159820, miga1, miga2, ZNF385D, znf385d, LOC101159870, nexn, ENSORLP00000028832, ndufaf8, ENSORLP00000033712, dcxr, ENSORLP00000036719, LOC110014053, ENSORLP00000042955, shtn1, ENSORLP00000044218, LOC101170886
Mixed, incl. Mitoguardin, and Nitrate metabolic process: H2L5U1_ORYLA, H2LBV4_ORYLA, LOC101159820, miga1, miga2, nexn, ENSORLP00000028832, ndufaf8, ENSORLP00000033712, ENSORLP00000044218
Mitoguardin, and Nitrate metabolic process: miga1, miga2, nexn, ENSORLP00000028832, ndufaf8
Mixed, incl. Xylulose metabolic process, and Ascorbate homeostasis: ZNF385D, znf385d, LOC101159870, dcxr, LOC110014053
Mixed, incl. Nitrate metabolic process, and P2X purinoreceptor 7, intracellular domain: LOC110013925, ENSORLP00000029504, LOC111948058, LOC111948705, ENSORLP00000034759, ENSORLP00000035891, LOC105354461, ENSORLP00000038847, ENSORLP00000043980, LOC105353729, LOC105353692
Nitrate metabolic process, and P2X purinoreceptor 7, intracellular domain: LOC110013925, ENSORLP00000029504, LOC111948058, LOC111948705, ENSORLP00000034759, ENSORLP00000043980
Mixed, incl. Allergen V5/Tpx-1-related, conserved site, and Leucine-rich repeat flightless-interacting protein 1/2: LOC105356519, crispld2, glipr2, frmd8, LOC101159876, LOC101169145, c9h12orf43, LOC101169316, slc25a47, LOC101164782, ENSORLP00000027635, znrd2, LOC101163559, crispld1, flii, LOC101165669, LOC101165896, Best4, ENSORLP00000034818, lgals3bp, LOC101173988, LOC101162655, LOC101166141, CDR2, LOC101161519, ENSORLP00000043586, ENSORLP00000045824
Mixed, incl. Allergen V5/Tpx-1-related, conserved site, and CENP-B N-terminal DNA-binding domain: crispld2, glipr2, frmd8, LOC101159876, LOC101169145, c9h12orf43, slc25a47, LOC101164782, znrd2, crispld1, LOC101165669, LOC101165896, ENSORLP00000034818, lgals3bp, LOC101166141, ENSORLP00000045824
Allergen V5/Tpx-1-related, conserved site: crispld2, LOC101169145, LOC101164782, crispld1, LOC101165896, LOC101166141
Mixed, incl. CENP-B N-terminal DNA-binding domain, and Anterior head development: frmd8, c9h12orf43, slc25a47, znrd2, ENSORLP00000034818, ENSORLP00000045824
Mixed, incl. Leucine-rich repeat flightless-interacting protein 1/2, and CRAL/TRIO domain: LOC105356519, LOC101169316, ENSORLP00000027635, LOC101163559, flii, Best4, LOC101173988, LOC101162655, CDR2, LOC101161519, ENSORLP00000043586
LRRFIP family, and Cerebellar degeneration-related protein 2: flii, LOC101173988, CDR2, LOC101161519, ENSORLP00000043586
Mostly uncharacterized, incl. Negative regulation of macroautophagy, and Melanoregulin: LOC105356798, plekhh2, LOC101157000, LOC101159745, tmem39a, LOC101160500, H2LJI8_ORYLA, LOC101170090, lztr1, tmem131l, LOC101155212, plekhh1, pcif1, H2M2W2_ORYLA, LOC101172941, c18h11orf95, LOC101155829, TMEM229A, cpne2, psme3ip1, LOC111948766, LOC101162006, fam118b, tmem131, H2MNZ8_ORYLA, Lrrc74a, AREL1, hmces, H2MR50_ORYLA, tmem39b, erich1, LOC101157219, LOC101164937, LOC101166035, Ier2, DIXDC1, nupr1b, ENSORLP00000027006, LOC101159083, PCP4, mcrip2, LOC101168211, ENSORLP00000029335, pxdc1, LOC105354238, LOC105358498, fam161b, cmtr2, LOC101166321, ENSORLP00000036010, ENSORLP00000036489, nat16, LOC101163932, LOC101156879, ELK3, c7h1orf174, LOC101157225, Ccdc178, ENSORLP00000044492, txndc17
Mostly uncharacterized, incl. Melanoregulin, and CG-1 DNA-binding domain: LOC105356798, plekhh2, LOC101159745, H2LJI8_ORYLA, LOC101170090, lztr1, LOC101155212, plekhh1, H2M2W2_ORYLA, LOC101155829, cpne2, psme3ip1, LOC101162006, H2MNZ8_ORYLA, Lrrc74a, AREL1, LOC101164937, LOC101166035, Ier2, DIXDC1, PCP4, mcrip2, LOC101168211, LOC105354238, LOC105358498, fam161b, cmtr2, LOC101166321, LOC101163932, LOC101156879, c7h1orf174, LOC101157225, Ccdc178, ENSORLP00000044492
Mixed, incl. CG-1 DNA-binding domain, and Dishevelled-related protein: plekhh2, H2LJI8_ORYLA, lztr1, plekhh1, LOC101155829, cpne2, psme3ip1, H2MNZ8_ORYLA, LOC101164937, DIXDC1, mcrip2, LOC101168211, LOC105354238, cmtr2, LOC101166321, c7h1orf174, Ccdc178, ENSORLP00000044492
CG-1 DNA-binding domain, and Dishevelled-related protein: H2MNZ8_ORYLA, DIXDC1, LOC101168211, LOC101166321, c7h1orf174, ENSORLP00000044492
